Na+-translocating Fd:NADH oxidoreductase in Thermosipho africanus TCF52B

Genome GCF_000021285.1 (Thermotogota); 6 of 6 orthologous groups present.

- RnfA, Na+-translocating ferredoxin:NAD+ oxidoreductase RNF, RnfA subunit (COG4657; EC 7.2.1.2): THA_RS03540 (WP_004104576.1, 197 aa), THA_RS09605 (WP_004102926.1, 191 aa)
- RnfB, Na+-translocating ferredoxin:NAD+ oxidoreductase RNF, RnfB subunit (COG2878; EC 7.2.1.2): THA_RS09135 (WP_004102752.1, 93 aa)
- RnfC, Na+-translocating ferredoxin:NAD+ oxidoreductase  RNF, RnfC subunit (COG4656; EC 7.2.1.2): THA_RS09585 (WP_012580475.1, 438 aa)
- RnfD, Na+-translocating ferredoxin:NAD+ oxidoreductase  RNF, RnfD subunit (COG4658; EC 7.2.1.2): THA_RS03555 (WP_012579735.1, 296 aa), THA_RS09590 (WP_012580476.1, 318 aa)
- RnfE, Na+-translocating ferredoxin:NAD+ oxidoreductase  RNF, RnfE subunit (COG4660; EC 7.2.1.2): THA_RS09600 (WP_004102925.1, 204 aa)
- RnfG, Na+-translocating ferredoxin:NAD+ oxidoreductase RNF, RnfG subunit (COG4659; EC 7.2.1.2): THA_RS09595 (WP_004102924.1, 222 aa)
